One subsystem of EMBL GEMs Streptococcus ratti FA 1 DSM 20564, a genome-scale metabolic model of Streptococcus ratti FA 1 DSM 20564: 23 reactions and 9 genes.
The model file names no subsystems; reactions are grouped by the subsystem or pathway that their identifiers have in BiGG, VMH, KEGG or MetaCyc, so a group may be only a fragment of its pathway.

reaction | equation | compartment | EC | gene rule | PMID
Chloride transport out via proton antiport (2:1) (periplasm) | H+ [cytosol] + 2 Chloride [periplasm] => 2 Chloride [cytosol] + H+ [periplasm] | several | - | WP_003087643.1 or WP_003087645.1 | -
Copper transport in via permease (no H+) | Cu2+ [periplasm] => Cu2+ [cytosol] | several | - | WP_003089886.1 | -
Fe-enterobactin transport via ABC system (periplasm) | ATP [cytosol] + H2O [cytosol] + Fe-enterobactin [periplasm] => ADP [cytosol] + Fe-enterobactin [cytosol] + H+ [cytosol] + Phosphate [cytosol] | several | 3.6.3.34 | - | -
Fe-enterobactin reduction (Fe(III)-unloading) | 2 Fe-enterobactin + Reduced riboflavin => 2 Enterochelin + 2 Fe2+ + 2 H+ + Riboflavin | cytosol | - | - | -
Glycosyl transferase | Enterochelin + UDPglucose => H+ + UDP + Enterobactin monoglycosylated | cytosol | - | WP_003090004.1 | -
Glycosyl transferase | UDPglucose + Enterobactin monoglycosylated => H+ + UDP + Salmochelin-S4 | cytosol | - | WP_003090004.1 | -
Potassium transport in via proton symport (periplasm) | H+ [periplasm] + Potassium [periplasm] => H+ [cytosol] + Potassium [cytosol] | several | - | WP_003087101.1 | -
Magnesium (Mg+2) ABC transporter (ubtake, periplasm) | ATP [cytosol] + H2O [cytosol] + Magnesium [periplasm] => ADP [cytosol] + H+ [cytosol] + Magnesium [cytosol] + Phosphate [cytosol] | several | 3.6.3.2 | WP_003087556.1 | -
Ammonia reversible transport (periplasm) | Ammonium [periplasm] <=> Ammonium [cytosol] | several | - | WP_003087242.1 (can also be spontaneous) | -
Nickle (Ni+2) transport out via proton antiport (periplasm) | Nickel [cytosol] + H+ [periplasm] => H+ [cytosol] + Nickel [periplasm] | several | - | WP_003087133.1 | -
Nitrite transport in via proton symport, reversible (periplasm) | H+ [periplasm] + Nitrite [periplasm] <=> H+ [cytosol] + Nitrite [cytosol] | several | - | - | -
NO transport (diffusion) | Nitric oxide [periplasm] <=> Nitric oxide [cytosol] | several | - | none (spontaneous) | -
Phosphate reversible transport via symport (periplasm) | H+ [periplasm] + Phosphate [periplasm] <=> H+ [cytosol] + Phosphate [cytosol] | several | - | - | -
Salmochelin S4 transport secretion periplasm | H+ [periplasm] + Salmochelin-S4 [periplasm] => H+ [cytosol] + Salmochelin-S4 [extracellular space] | several | - | - | -
Cadmium (Cd+2) transport out via proton antiport (periplasm) | Cadmium [cytosol] + H+ [periplasm] => H+ [cytosol] + Cadmium [periplasm] | several | - | WP_003087133.1 | -
Cadmium (+2) transport in via permease (no H+) | Cadmium [periplasm] => Cadmium [cytosol] | several | - | WP_003089886.1 | -
Cobalt (Co+2) transport out via proton antiport (periplasm) | Co2+ [cytosol] + H+ [periplasm] => H+ [cytosol] + Co2+ [periplasm] | several | - | WP_003087133.1 | -
Cobalt transport in via permease (no H+) | Co2+ [periplasm] => Co2+ [cytosol] | several | - | WP_003089886.1 | -
Manganese (Mn+2) transport out via proton antiport (periplasm) | Mn2+ [cytosol] + H+ [periplasm] => H+ [cytosol] + Mn2+ [periplasm] | several | - | WP_003087133.1 | -
Manganese transport in via permease (no H+) | Mn2+ [periplasm] => Mn2+ [cytosol] | several | - | WP_003089886.1 | -
Zinc (Zn+2) ABC transporter, efflux (periplasm) | ATP [cytosol] + H2O [cytosol] + Zinc [cytosol] => ADP [cytosol] + H+ [cytosol] + Phosphate [cytosol] + Zinc [periplasm] | several | 3.6.3.5 | WP_003089279.1 | -
Zinc transport in via permease (no H+) | Zinc [periplasm] => Zinc [cytosol] | several | - | WP_003089886.1 | -
Zinc (Zn+2) transport out via proton antiport (periplasm) | Zinc [cytosol] + H+ [periplasm] => H+ [cytosol] + Zinc [periplasm] | several | - | WP_003087133.1 | -

Genes: WP_003087133.1, WP_003089886.1, WP_003087643.1, WP_003087645.1, WP_003090004.1, WP_003087101.1, WP_003087556.1, WP_003087242.1, WP_003089279.1

Subsystem: Inorganic Ion Transport and Metabolism